Fatty acid biosynthesis in Balaenoptera acutorostrata

Class: Lipid metabolism. Proteins placed by automatic annotation (unreviewed entries).

Member: very-long-chain 3-oxoacyl-CoA synthase (EC 2.3.1.199). Genes: ELOVL1 (A0A383YP56), ELOVL7 (A0A383ZMK7)
  a very-long-chain acyl-CoA + malonyl-CoA + H(+) = a very-long-chain 3-oxoacyl-CoA + CO2 + CoA [RHEA:32727]
Member: very-long-chain 3-oxoacyl-CoA synthase (EC 2.3.1.199). Genes: ELOVL6 (A0A384AUN0)
  a very-long-chain acyl-CoA + malonyl-CoA + H(+) = a very-long-chain 3-oxoacyl-CoA + CO2 + CoA [RHEA:32727]
  hexadecanoyl-CoA + malonyl-CoA + H(+) = 3-oxooctadecanoyl-CoA + CO2 + CoA [RHEA:35315]
  (9Z,12Z)-octadecadienoyl-CoA + malonyl-CoA + H(+) = (11Z,14Z)-3-oxoicosa-11,14-dienoyl-CoA + CO2 + CoA [RHEA:36503]
  (9Z,12Z,15Z)-octadecatrienoyl-CoA + malonyl-CoA + H(+) = (11Z,14Z,17Z)-3-oxoeicosatrienoyl-CoA + CO2 + CoA [RHEA:36523]
  (9Z)-octadecenoyl-CoA + malonyl-CoA + H(+) = 3-oxo-(11Z)-eicosenoyl-CoA + CO2 + CoA [RHEA:36511]
  (9Z)-hexadecenoyl-CoA + malonyl-CoA + H(+) = 3-oxo-(11Z)-octadecenoyl-CoA + CO2 + CoA [RHEA:39675]
  tetradecanoyl-CoA + malonyl-CoA + H(+) = 3-oxohexadecanoyl-CoA + CO2 + CoA [RHEA:39167]
  dodecanoyl-CoA + malonyl-CoA + H(+) = 3-oxotetradecanoyl-CoA + CO2 + CoA [RHEA:60140]
Member: [acyl-carrier-protein] S-malonyltransferase (EC 2.3.1.39). Genes: MCAT (A0A384APX8)
  holo-[ACP] + malonyl-CoA = malonyl-[ACP] + CoA [RHEA:41792]
Member: very-long-chain (3R)-3-hydroxyacyl-CoA dehydratase (EC 4.2.1.134). Genes: HACD3 (A0A383YT91), HACD2 (A0A383ZLE3), HACD4 (A0A383ZP37)
  a very-long-chain (3R)-3-hydroxyacyl-CoA = a very-long-chain (2E)-enoyl-CoA + H2O [RHEA:45812]
  (3R)-hydroxyhexadecanoyl-CoA = (2E)-hexadecenoyl-CoA + H2O [RHEA:39159]
